Ubiquinone biosynthesis in Methylovorus glucosotrophus SIP3-4

Genome GCF_000023745.1 (Betaproteobacteria); 6 of 9 orthologous groups present.

- UbiC, Chorismate lyase (COG3161; EC 4.1.3.40): MSIP34_RS00280 (WP_015829097.1, 182 aa)
- UbiA, 4-hydroxybenzoate polyprenyltransferase (COG0382; EC 2.5.1.39): MSIP34_RS00285 (WP_015829098.1, 291 aa)
- UbiH, 2-polyprenyl-6-methoxyphenol hydroxylase (COG0654; EC 1.14.13.240): MSIP34_RS02965 (WP_015829462.1, 390 aa), MSIP34_RS02970 (WP_015829463.1, 386 aa)
- AarF, Probable protein kinase of UbiI (COG0661): MSIP34_RS02265 (WP_013441270.1, 559 aa), MSIP34_RS10095 (WP_015830593.1, 506 aa)
- UbiG, 2-polyprenyl-6-hydroxyphenol methylase (COG2227; EC 2.1.1.222): MSIP34_RS00695 (WP_015829155.1, 291 aa), MSIP34_RS05595 (WP_015829861.1, 245 aa), MSIP34_RS06615 (WP_015830022.1, 175 aa), MSIP34_RS08510 (WP_015830337.1, 239 aa)
- COQ7, Demethoxyubiquinone hydroxylase (COG2941; EC 1.14.99.60): MSIP34_RS02235 (WP_015829356.1, 218 aa)
Not found in this genome: UbiD (COG0043), UbiX (COG0163), COQ4 (COG5031)
